Organism: Salegentibacter salinarum. Proteins placed by automatic annotation (unreviewed entries).

Sub-pathway: CoA from (R)-pantothenate
Step 1 of 5: pantothenate kinase (EC 2.7.1.33). Genes: coaX (APR41_15485, A0A2N0TY90)
  (R)-pantothenate + ATP = (R)-4'-phosphopantothenate + ADP + H(+) [RHEA:16373]
Step 3 of 5: phosphopantothenoylcysteine decarboxylase (EC 4.1.1.36); phosphopantothenate--cysteine ligase (CTP) (EC 6.3.2.5). Genes: coaBC (APR41_14750, A0A2N0U017)
  N-[(R)-4-phosphopantothenoyl]-L-cysteine + H(+) = (R)-4'-phosphopantetheine + CO2 [RHEA:16793]
  (R)-4'-phosphopantothenate + L-cysteine + CTP = N-[(R)-4-phosphopantothenoyl]-L-cysteine + CMP + diphosphate + H(+) [RHEA:19397]
Step 4 of 5: pantetheine-phosphate adenylyltransferase (EC 2.7.7.3). Genes: coaD (APR41_14690, A0A2N0TZW9)
  (R)-4'-phosphopantetheine + ATP + H(+) = 3'-dephospho-CoA + diphosphate [RHEA:19801]
Step 5 of 5: dephospho-CoA kinase (EC 2.7.1.24). Genes: coaE (APR41_14710, A0A2N0TZP9)
  3'-dephospho-CoA + ATP = ADP + CoA + H(+) [RHEA:18245]

Pathway: coenzyme A biosynthesis (cofactor biosynthesis) in Salegentibacter salinarum.
